D-Amino acid metabolism - Intestinimonas butyriciproducens
KEGG pathway ibu00470
Organism: Intestinimonas butyriciproducens (Prokaryotes > Bacteria > Clostridia > Intestinimonas)
The steps and any description are KEGG's general ones. This genome's genes are matched to them by orthology.
Class: Metabolism > Metabolism of other amino acids

Reactions
  L-Alanine <=> D-Alanine (R00401, EC 5.1.1.1). Catalysed by alanine racemase: IB211_00163c, IB211_02059c.
  D-Alanine => D-Alanyl-D-alanine. ATP + 2 D-Alanine <=> ADP + Orthophosphate + D-Alanyl-D-alanine (R01150, EC 6.3.2.4). Catalysed by D-alanine-D-alanine ligase: IB211_01785c.
  L-Aspartate <=> D-Aspartate (R00491, EC 5.1.1.13). Catalysed by aspartate racemase: IB211_00147.
  D-Glutamate => UDP-N-acetylmuramoyl-L-alanyl-D-glutamate. ATP + UDP-N-acetylmuramoyl-L-alanine + D-Glutamate <=> ADP + Orthophosphate + UDP-N-acetylmuramoyl-L-alanyl-D-glutamate (R02783, EC 6.3.2.9). Catalysed by UDP-N-acetylmuramoylalanine--D-glutamate ligase: IB211_01659c.
  N-Acetyl-D-glutamate <=> N-Acetyl-L-glutamate (R13097, EC 5.1.1.25). Catalysed by L-Ala-D/L-Glu epimerase / N-acetyl-D-glutamate racemase: IB211_00441c.
  L-Glutamate <=> D-Glutamate (R00260, EC 5.1.1.3). Catalysed by glutamate racemase: IB211_02757c.
  LL-2,6-Diaminoheptanedioate <=> meso-2,6-Diaminoheptanedioate (R02735, EC 5.1.1.7). Catalysed by diaminopimelate epimerase: IB211_01424.
  meso-2,6-Diaminoheptanedioate => L-Lysine. meso-2,6-Diaminoheptanedioate <=> L-Lysine + CO2 (R00451, EC 4.1.1.20). Catalysed by diaminopimelate decarboxylase: IB211_02521, IB211_00327c.
  D-Lysine <=> (2R,5S)-2,5-Diaminohexanoate (R02852, EC 5.4.3.3). Catalysed by beta-lysine 5,6-aminomutase alpha subunit: IB211_00981; beta-lysine 5,6-aminomutase beta subunit: IB211_00982.
